# Flagellar assembly - Phytobacter diazotrophicus
KEGG pathway pdz02040
Organism: Phytobacter diazotrophicus (Prokaryotes > Bacteria > Enterobacteria > Phytobacter)
Projected from a reference pathway through KEGG orthologs, so not all of it need apply to this organism.
Class: Cellular Processes > Cell motility

Genes
  fliE (HHA33_11735): flagellar hook-basal body complex protein FliE [K02408]
  fliF (HHA33_11730): flagellar M-ring protein FliF [K02409]
  fliG (HHA33_11725): flagellar motor switch protein FliG [K02410]
  fliH (HHA33_11720): flagellar assembly protein FliH [K02411]
  fliI (HHA33_11715): flagellum-specific ATP synthase FliI [K02412; EC 7.4.2.8]
  fliJ (HHA33_11710): flagella biosynthesis chaperone FliJ [K02413]
  fliK (HHA33_11705): flagellar hook length control protein FliK [K02414]
  fliL (HHA33_11700): flagellar basal body-associated protein FliL [K02415]
  fliM (HHA33_11695): flagellar motor switch protein FliM [K02416]
  fliN (HHA33_11690): flagellar motor switch protein FliN [K02417]
  fliO (HHA33_11685): flagellar type III secretion system protein FliO [K02418]
  fliP (HHA33_11680): flagellar type III secretion system pore protein FliP [K02419]
  fliQ (HHA33_11675): flagellar biosynthesis protein FliQ [K02420]
  fliR (HHA33_11670): flagellar type III secretion system protein FliR [K02421]
  HHA33_18355: flagellar protein FlhE [K03516]
  flhA (HHA33_18360): flagellar biosynthesis protein FlhA [K02400]
  flhB (HHA33_18365): flagellar type III secretion system protein FlhB [K02401]
  flgA (HHA33_12080): flagellar basal body P-ring formation protein FlgA [K02386]
  flgB (HHA33_12085): flagellar basal body rod protein FlgB [K02387]
  flgC (HHA33_12090): flagellar basal body rod protein FlgC [K02388]
  flgD (HHA33_12095): flagellar hook assembly protein FlgD [K02389]
  flgE (HHA33_12100): flagellar hook protein FlgE [K02390]
  HHA33_12105: flagellar basal body rod protein FlgF [K02391]
  flgG (HHA33_12110): flagellar basal-body rod protein FlgG [K02392]
  flgH (HHA33_12115): flagellar basal body L-ring protein FlgH [K02393]
  HHA33_12120: flagellar basal body P-ring protein FlgI [K02394]
  flgJ (HHA33_12125): flagellar assembly peptidoglycan hydrolase FlgJ [K02395]
  flgK (HHA33_12130): flagellar hook-associated protein FlgK [K02396]
  flgL (HHA33_12135): flagellar hook-associated protein FlgL [K02397]
  HHA33_02605: flagellin [K02406]
  HHA33_11775: flagellin FliC [K02406]
  fliD (HHA33_11770): flagellar filament capping protein FliD [K02407]
  fliS (HHA33_11765): flagellar export chaperone FliS [K02422]
  fliT (HHA33_11760): flagella biosynthesis regulatory protein FliT [K02423]
  motA (HHA33_18450): flagellar motor stator protein MotA [K02556]
  motB (HHA33_18445): flagellar motor protein MotB [K02557]
  flgM (HHA33_12075): anti-sigma-28 factor FlgM [K02398]
  flgN (HHA33_12070): flagella biosynthesis chaperone FlgN [K02399]
  HHA33_02565: amino acid ABC transporter substrate-binding protein [K02424]
  tcyJ (HHA33_11820): cystine ABC transporter substrate-binding protein [K02424]
  fliZ (HHA33_11815): flagella biosynthesis regulatory protein FliZ [K02425]
  rpoD (HHA33_05890): RNA polymerase sigma factor RpoD [K03086]
  HHA33_13995: hypothetical protein [K02403]
  flhD (HHA33_18460): flagellar transcriptional regulator FlhD [K02403]
  flhC (HHA33_18455): flagellar transcriptional regulator FlhC [K02402]
  rpoN (HHA33_05095): RNA polymerase factor sigma-54 [K03092]
  HHA33_11810: RNA polymerase sigma factor FliA [K02405]
